L-lysine degradation via saccharopine pathway in Pyrrhoderma noxium

Class: Amino-acid degradation. Proteins placed by automatic annotation (unreviewed entries).

Other members. Genes: PNOK_0891100 (A0A286U6G1)
